One subsystem of EMBL GEMs Aliicoccus persicus IBRC M10081, a genome-scale metabolic model of Aliicoccus persicus IBRC M10081: 9 reactions and 4 genes.
The model file names no subsystems; reactions are grouped by the subsystem or pathway that their identifiers have in BiGG, VMH, KEGG or MetaCyc, so a group may be only a fragment of its pathway.

1. Acetate kinase, EC 2.7.2.15
   Acetate + ATP ⇌ Acetyl phosphate + ADP  (cytosol)
   Genes: WP_091473792.1

2. Phosphotransacetylase, EC 2.3.1.8
   Acetyl-CoA + Phosphate ⇌ Acetyl phosphate + CoA  (cytosol)
   Genes: WP_091475314.1

3. Acetyl-CoA synthetase, EC 6.2.1.1
   Acetate + ATP + CoA → Acetyl-CoA + AMP + Diphosphate  (cytosol)
   Genes: WP_091473846.1

4. Acetaldehyde dehydrogenase (acetylating), EC 1.2.1.10
   Acetaldehyde + CoA + NAD+ ⇌ Acetyl-CoA + H+ + NADH  (cytosol)
   Genes: WP_091472735.1

5. Acetaldehyde dehydrogenase
   Acetyl-CoA + 2 H+ + 2 NADH → CoA + Ethanol + 2 NAD+  (cytosol)
   Genes: WP_091472735.1

6. Alcohol dehydrogenase (ethanol), EC 1.1.1.71
   Ethanol + NAD+ ⇌ Acetaldehyde + H+ + NADH  (cytosol)
   Genes: WP_091472735.1

7. Alcohol dehydrogenase  reverse rxn  acetaldehyde   ethanol, EC 1.1.1.71
   Acetaldehyde + H+ + NADH → Ethanol + NAD+  (cytosol)
   Genes: WP_091472735.1

8. Aldose reductase (acetol)
   Acetol + H+ + NADPH → (S)-Propane-1,2-diol + NADP+  (cytosol)

9. Lactate racemase, EC 5.1.2.1
   L-Lactate ⇌ D-Lactate  (cytosol)

Genes: WP_091472735.1, WP_091473792.1, WP_091473846.1, WP_091475314.1

Subsystem: Pyruvate metabolism